Igll1
Organism: Rattus norvegicus (translated from human by orthology)
Evidence: text mining, prediction, high-throughput screens or automatic expansion of pathway diagrams; not curated as such by hand
Identifier: F1MAM7

Text-mined or predicted regulation:
Ebf1 (Transcription factor COE1) induces transcription of Igll1 [ExTRI; PMID 12748286, 15737573, 17363301, 9252117]
Tcf3 induces transcription of Igll1 [ExTRI, GEREDB; PMID 10779354, 12748286, 19752184, 9252117]
A6HAA1 induces transcription of Igll1 [ExTRI; PMID 1730257, 9022034]
A0A8I5ZY95 induces transcription of Igll1 [GEREDB; PMID 11745333]
Pax5 induces transcription of Igll1 [ExTRI; PMID 9079818]
Sox4 induces transcription of Igll1 [GEREDB; PMID 20621055]
Ssrp1 (FACT complex subunit SSRP1) induces transcription of Igll1 [ExTRI; PMID 12748286]
Transcription factors without a cited paper, each regulates transcription of Igll1: A0A8I5ZMQ8, Zfp263 [ENCODE-proximal, PAZAR, DoRothEA confidence D]; A6KBX3, Bdp1, Brf2, Ep300, Gata2, Nr2c2, Nrif1, Rad21, Setdb1, Smc3, Spi1, Usf2, Xrcc4 [ENCODE-proximal]; Egr1, Esr1, Ets1, Fos, Foxa1, Hnf4a, Mitf, Tal1, Tfap2c [PAZAR, DoRothEA confidence D]